Pyrimidine synthesis in Lachnospiraceae nov ERR2230148
Subsystem of AGORA2 Lachnospiraceae nov ERR2230148, a genome-scale metabolic model of Lachnospiraceae nov ERR2230148, version 2.01. It holds 24 reactions and 20 genes.
Reactions are grouped by the subsystem they have in other AGORA2 strains.

1. Carbamoyl-Phosphate Synthase (Glutamine-Hydrolysing) (CBPS), EC 6.3.5.5
   2 ATP + L-glutamine + H2O + Bicarbonate => 2 ADP + Carbamoyl phosphate + L-glutamate + 2 H+ + phosphate  (cytoplasm)
   Genes: ERR2230148.contigs.RAST.CDS.580 and (ERR2230148.contigs.RAST.CDS.579 or ERR2230148.contigs.RAST.CDS.1438)
   Rhea 18636; KEGG R00575; MetaNetX MNXR96485

2. aspartate carbamoyltransferase (ASPCT), EC 2.1.3.2
   L-aspartate + Carbamoyl phosphate => N-Carbamoyl-L-aspartate + H+ + phosphate  (cytoplasm)
   Genes: ERR2230148.contigs.RAST.CDS.1299 or ERR2230148.contigs.RAST.CDS.1298
   Rhea 20016; KEGG R01397; MetaNetX MNXR96080

3. Dihydroorotase (DHORTS), EC 3.5.2.3
   (S)-dihydroorotate + H2O <=> N-Carbamoyl-L-aspartate + H+  (cytoplasm)
   Genes: ERR2230148.contigs.RAST.CDS.2333
   Rhea 24299; KEGG R01993; MetaNetX MNXR97428

4. CTP Synthase (Glutamine) (CTPS2), EC 6.3.4.2
   ATP + L-glutamine + H2O + UTP => ADP + CTP + L-glutamate + 2 H+ + phosphate  (cytoplasm)
   Genes: ERR2230148.contigs.RAST.CDS.578
   Rhea 26429; KEGG R00573; MetaNetX MNXR96945

5. dihydoorotic acid dehydrogenase (quinone8) (DHORD2), EC 1.3.5.2
   (S)-dihydroorotate + Ubiquinone-8 => Orotate + Ubiquinol-8  (cytoplasm)
   Genes: ERR2230148.contigs.RAST.CDS.1650 and ERR2230148.contigs.RAST.CDS.1651
   MetaNetX MNXR68704

6. Orotidine-5-phosphate pyrophosphate phosphoribosyltransferase (OROTPT), EC 2.4.2.10
   Orotate + 5-Phospho-alpha-D-ribose 1-diphosphate => Orotidine 5-phosphate + Diphosphate  (cytoplasm)
   Genes: ERR2230148.contigs.RAST.CDS.1652
   MetaNetX MNXR69599

7. Orotidine-5-Phosphate Decarboxylase (OMPDC), EC 4.1.1.23
   H+ + Orotidine 5-phosphate => CO2 + UMP  (cytoplasm)
   Genes: ERR2230148.contigs.RAST.CDS.1649
   Rhea 11599; KEGG R00965; MetaNetX MNXR102190

8. dihydroorotic acid (menaquinone-8) (DHORD5), EC 1.3.5.2
   (S)-dihydroorotate + Menaquinone 8 => Menaquinol 8 + Orotate  (cytoplasm)
   Genes: ERR2230148.contigs.RAST.CDS.1651 and ERR2230148.contigs.RAST.CDS.1650
   MetaNetX MNXR26702

9. thymidine kinase GTPThymidine (TMDK2), EC 2.7.1.21
   GTP + Thymidine => dTMP + GDP + H+  (cytoplasm)

10. Uridine Kinase (ATP:Uridine) (URIK1), EC 2.7.1.213, 2.7.1.48
   ATP + Uridine => ADP + H+ + UMP  (cytoplasm)
   Genes: ERR2230148.contigs.RAST.CDS.3084 or ERR2230148.contigs.RAST.CDS.1296
   KEGG R00964; MetaNetX MNXR105162

11. cytidine kinase (dCTP:Cytidine) (URIK10), EC 2.7.1.48
   Cytidine + dCTP => CMP + dCDP + H+  (cytoplasm)
   Genes: ERR2230148.contigs.RAST.CDS.3084
   MetaNetX MNXR73903

12. cytidine kinase (dUTP:Cytidine) (URIK11), EC 2.7.1.48
   Cytidine + dUTP => CMP + dUDP + H+  (cytoplasm)
   Genes: ERR2230148.contigs.RAST.CDS.3084
   MetaNetX MNXR73904

13. cytidine kinase (dATP:Cytidine) (URIK12), EC 2.7.1.48
   Cytidine + dATP => CMP + dADP + H+  (cytoplasm)
   Genes: ERR2230148.contigs.RAST.CDS.3084
   MetaNetX MNXR59265

14. cytidine kinase (dGTP:Cytidine) (URIK13), EC 2.7.1.48
   Cytidine + dGTP => CMP + dGDP + H+  (cytoplasm)
   Genes: ERR2230148.contigs.RAST.CDS.3084
   MetaNetX MNXR73843

15. cytidine kinase (dTTP:Cytidine) (URIK14), EC 2.7.1.48
   Cytidine + dTTP => CMP + dTDP + H+  (cytoplasm)
   Genes: ERR2230148.contigs.RAST.CDS.3084
   MetaNetX MNXR73844

16. uridine kinase (GTP:Uridine) (URIK2), EC 2.7.1.48
   GTP + Uridine => GDP + H+ + UMP  (cytoplasm)
   Genes: ERR2230148.contigs.RAST.CDS.3084 or ERR2230148.contigs.RAST.CDS.1296
   KEGG R00968; MetaNetX MNXR105163

17. uridine kinase (ITP:Uridine) (URIK3), EC 2.7.1.48
   ITP(3-) + Uridine => H+ + IDP(3-) + UMP  (cytoplasm)
   Genes: ERR2230148.contigs.RAST.CDS.3084 or ERR2230148.contigs.RAST.CDS.1296
   KEGG R00970; MetaNetX MNXR105164

18. uridine kinase (UTP:Uridine) (URIK4), EC 2.7.1.48
   Uridine + UTP => H+ + UDP + UMP  (cytoplasm)
   Genes: ERR2230148.contigs.RAST.CDS.3084
   MetaNetX MNXR73712

19. uridine kinase (dCTP:Uridine) (URIK5), EC 2.7.1.48
   dCTP + Uridine => dCDP + H+ + UMP  (cytoplasm)
   Genes: ERR2230148.contigs.RAST.CDS.3084
   MetaNetX MNXR73895

20. uridine kinase (dUTP:Uridine) (URIK6), EC 2.7.1.48
   dUTP + Uridine => dUDP + H+ + UMP  (cytoplasm)
   Genes: ERR2230148.contigs.RAST.CDS.3084
   MetaNetX MNXR73896

21. uridine kinase (dATP:Uridine) (URIK7), EC 2.7.1.48
   dATP + Uridine => dADP + H+ + UMP  (cytoplasm)
   Genes: ERR2230148.contigs.RAST.CDS.3084
   MetaNetX MNXR59266

22. uridine kinase (dGTP:Uridine) (URIK8), EC 2.7.1.48
   dGTP + Uridine => dGDP + H+ + UMP  (cytoplasm)
   Genes: ERR2230148.contigs.RAST.CDS.3084
   MetaNetX MNXR73814

23. uridine kinase (dTTP:Uridine) (URIK9), EC 2.7.1.48
   dTTP + Uridine => dTDP + H+ + UMP  (cytoplasm)
   Genes: ERR2230148.contigs.RAST.CDS.3084
   MetaNetX MNXR73845

24. yUMP synthetase (YUMPS), EC 4.2.1.70
   alpha-D-Ribose 5-phosphate + uracil <=> H2O + Pseudouridine 5-phosphate  (cytoplasm)
   Genes: (ERR2230148.contigs.RAST.CDS.1435 and (ERR2230148.contigs.RAST.CDS.867 or ERR2230148.contigs.RAST.CDS.2397)) or (ERR2230148.contigs.RAST.CDS.2867 and (ERR2230148.contigs.RAST.CDS.1989 or ERR2230148.contigs.RAST.CDS.2976) and unknown genes and ERR2230148.contigs.RAST.CDS.2863)
   MetaNetX MNXR70083

Genes: ERR2230148.contigs.RAST.CDS.1299, ERR2230148.contigs.RAST.CDS.1298, ERR2230148.contigs.RAST.CDS.580, ERR2230148.contigs.RAST.CDS.579, ERR2230148.contigs.RAST.CDS.1438, ERR2230148.contigs.RAST.CDS.578, ERR2230148.contigs.RAST.CDS.1650, ERR2230148.contigs.RAST.CDS.1651, ERR2230148.contigs.RAST.CDS.2333, ERR2230148.contigs.RAST.CDS.1649, ERR2230148.contigs.RAST.CDS.1652, ERR2230148.contigs.RAST.CDS.3084, ERR2230148.contigs.RAST.CDS.1296, ERR2230148.contigs.RAST.CDS.1435, ERR2230148.contigs.RAST.CDS.867, ERR2230148.contigs.RAST.CDS.2397, ERR2230148.contigs.RAST.CDS.2867, ERR2230148.contigs.RAST.CDS.1989, ERR2230148.contigs.RAST.CDS.2976, ERR2230148.contigs.RAST.CDS.2863